Tetrahydrofolate interconversion in Alicyclobacillus sacchari

Class: One-carbon metabolism. Proteins placed by automatic annotation (unreviewed entries).

Member: glycine hydroxymethyltransferase (EC 2.1.2.1). Genes: glyA (C7445_103148, A0A4R8LR92)
  (6R)-5,10-methylene-5,6,7,8-tetrahydrofolate + glycine + H2O = (6S)-5,6,7,8-tetrahydrofolate + L-serine [RHEA:15481]
Member: methylenetetrahydrofolate dehydrogenase (NADP(+)) (EC 1.5.1.5); methenyltetrahydrofolate cyclohydrolase (EC 3.5.4.9). Genes: folD (C7445_11154, A0A4R8LIY1)
  (6R)-5,10-methylene-5,6,7,8-tetrahydrofolate + NADP(+) = (6R)-5,10-methenyltetrahydrofolate + NADPH [RHEA:22812]
  (6R)-5,10-methenyltetrahydrofolate + H2O = (6R)-10-formyltetrahydrofolate + H(+) [RHEA:23700]
Member: methenyltetrahydrofolate cyclohydrolase (EC 3.5.4.9); methylenetetrahydrofolate dehydrogenase (NADP(+)) (EC 1.5.1.5). Genes: folD (C7445_103198, A0A4R8LSS5)
  (6R)-5,10-methenyltetrahydrofolate + H2O = (6R)-10-formyltetrahydrofolate + H(+) [RHEA:23700]
  (6R)-5,10-methylene-5,6,7,8-tetrahydrofolate + NADP(+) = (6R)-5,10-methenyltetrahydrofolate + NADPH [RHEA:22812]
Other members. Genes: C7445_102170 (A0A4V3HEY0)
